# Phytohormone action > auxin > transport > auxin efflux transporter (PILS)

Organism: Amborella trichopoda
Source: MapMan bin assignment (PLAZA 5.0)

Genes assigned to this bin (4):
- ATR0326G037
- ATR0605G383
- ATR0807G076
- ATR1127G075

Identifier: 11.2.4.2
Parent bin: Phytohormone action > auxin > transport
